Organism: Dioscorea rotundata
Source: DrotundataCyc enzyme list, placed on PMN pathways by enzyme name (computationally predicted pathway/genome database)

Reaction steps:
1. all holo-acyl carrier proteins + H2O => 4'-phosphopantetheine + all apo-acyl carrier proteins + H+ (EC 3.1.4.14)
   no enzyme is linked to this step in the database
   follows step 2
2. all apo-acyl carrier proteins + coenzyme A => adenosine 3',5'-bisphosphate + all holo-acyl carrier proteins + H+ (EC 2.7.8.7)
   enzyme: holo-[acyl-carrier-protein] synthase, encoded by DRNTG_14729, DRNTG_05728, DRNTG_28538, DRNTG_08689

Genes (4): DRNTG_14729, DRNTG_05728, DRNTG_28538, DRNTG_08689

The pathway described above is: acyl carrier protein metabolism

Identifier: PWY-6012
Synonyms: [acp] metabolism; ACP metabolism
Pathway class: Protein Modification
Evidence in the reference record: experimental

Summary (from the reference record of this pathway):
All polyketide synthases, fatty-acid synthases and non-ribosomal peptide synthases require post-translational modification of their constituent acyl-carrier-protein (ACP) domains to become catalytically active. The inactive apo-proteins are converted into their active holo-forms by transfer of the 4'-phosphopantetheine moiety of coenzyme A to the side chain hydroxy group of a conserved serine residue in each ACP domain. The human 4'-phosphopantetheinyl transferase enzyme can activate both the ACP domain of the human cytosolic multifunctional fatty acid synthase and that associated with human mitochondria as well as peptidyl-carrier and acyl-carrier proteins from prokaryotes [PMID 12815048]. In yeast, on the other hand, three different enzymes catalyze the activation of different ACP proteins. Removal of the 4-phosphopantetheinyl moiety from holo-ACP is carried out by EC 3.1.4.14, acyl carrier protein phosphodiesterase. The enzyme from E. coli has been characterized, and found not to be essential for growth. Its physiological role of is unknown [PMID 16107329].
